Pyridoxine 5'-phosphate biosynthesis in Pseudomonas lini

Class: Cofactor biosynthesis. Proteins placed by automatic annotation (unreviewed entries).

Sub-pathway: pyridoxine 5'-phosphate from D-erythrose 4-phosphate
Step 2 of 5: 4-phosphoerythronate dehydrogenase (EC 1.1.1.290). Genes: pdxB (SAMN04490191_5200, A0A0J6KBU9)
  4-phospho-D-erythronate + NAD(+) = (R)-3-hydroxy-2-oxo-4-phosphooxybutanoate + NADH + H(+) [RHEA:18829]
Step 3 of 5: phosphoserine transaminase (EC 2.6.1.52). Genes: serC (SAMN04490191_2730, A0A0J6HFY3)
  O-phospho-L-serine + 2-oxoglutarate = 3-phosphooxypyruvate + L-glutamate [RHEA:14329]
  4-(phosphooxy)-L-threonine + 2-oxoglutarate = (R)-3-hydroxy-2-oxo-4-phosphooxybutanoate + L-glutamate [RHEA:16573]
Step 4 of 5: 4-hydroxythreonine-4-phosphate dehydrogenase (EC 1.1.1.262). Genes: pdxA (SAMN04490191_1656, A0A0J6H305)
  4-(phosphooxy)-L-threonine + NAD(+) = 3-amino-2-oxopropyl phosphate + CO2 + NADH [RHEA:32275]
Step 5 of 5: pyridoxine 5'-phosphate synthase (EC 2.6.99.2). Genes: pdxJ (SAMN04490191_2189, A0A0J6H565)
  3-amino-2-oxopropyl phosphate + 1-deoxy-D-xylulose 5-phosphate = pyridoxine 5'-phosphate + phosphate + 2 H2O + H(+) [RHEA:15265]
